Pathway: Cysteine and methionine metabolism - Sarcophilus harrisii (Tasmanian devil)
KEGG pathway shr00270
Organism: Sarcophilus harrisii (Tasmanian devil) (Eukaryotes > Animals > Mammals > other Metatheria)
Projected from a reference pathway through KEGG orthologs, so not all of it need apply to this organism.
Class: Metabolism > Amino acid metabolism

Cysteine and methionine are sulfur-containing amino acids. Cysteine is synthesized from serine through different pathways in different organism groups. In bacteria and plants, cysteine is converted from serine (via acetylserine) by transfer of hydrogen sulfide. In animals, methionine-derived homocysteine is used as sulfur source and its condensation product with serine (cystathionine) is converted to cysteine. Cysteine is metabolized to pyruvate in multiple routes. Methionine is an essential amino acid, which animals cannot synthesize. In bacteria and plants, methionine is synthesized from aspartate. S-Adenosylmethionine (SAM), synthesized from methionine and ATP, is a methyl group donor in many important transfer reactions including DNA methylation for regulation of gene expression. SAM may also be used to regenerate methionine in the methionine salvage pathway.

## Methionine salvage pathway (module M00034, complete in this genome)
Step 1: L-Methionine => S-Adenosyl-L-methionine. Orthophosphate + Diphosphate + S-Adenosyl-L-methionine <=> ATP + L-Methionine + H2O (R00177, EC 2.5.1.6). Catalysed by S-adenosylmethionine synthetase: MAT2B (100915028), MAT1A (100923654), MAT2A (116421249).
Step 2: S-Adenosyl-L-methionine => S-Adenosylmethioninamine. S-Adenosyl-L-methionine + H+ <=> S-Adenosylmethioninamine + CO2 (R00178, EC 4.1.1.50). Catalysed by S-adenosylmethionine decarboxylase: AMD1 (100922318).
Step 3: S-Adenosylmethioninamine => 5'-Methylthioadenosine. S-Adenosylmethioninamine + Putrescine <=> 5'-Methylthioadenosine + Spermidine (R01920, EC 2.5.1.16). Catalysed by spermidine synthase: SRM (100932003).
Step 4: 5'-Methylthioadenosine => 5-Methylthio-D-ribose. Reaction R01401. No gene is listed for this step.
Step 5: 5-Methylthio-D-ribose => S-Methyl-5-thio-D-ribose 1-phosphate. Reaction R04143. No gene is listed for this step.
  Alternative to steps 4-5: 5'-Methylthioadenosine => S-Methyl-5-thio-D-ribose 1-phosphate. 5'-Methylthioadenosine + Orthophosphate <=> Adenine + S-Methyl-5-thio-D-ribose 1-phosphate (R01402, EC 2.4.2.28). Catalysed by 5'-methylthioadenosine phosphorylase: MTAP (100923238); purine-nucleoside/S-methyl-5'-thioadenosine phosphorylase / adenosine deaminase: LACC1 (100922377).
Step 6: S-Methyl-5-thio-D-ribose 1-phosphate <=> S-Methyl-5-thio-D-ribulose 1-phosphate (R04420, EC 5.3.1.23). Catalysed by methylthioribose-1-phosphate isomerase: MRI1 (100924458).
Step 7: S-Methyl-5-thio-D-ribulose 1-phosphate => 2,3-Diketo-5-methylthiopentyl-1-phosphate. S-Methyl-5-thio-D-ribulose 1-phosphate <=> 2,3-Diketo-5-methylthiopentyl-1-phosphate + H2O (R07392, EC 4.2.1.109). Catalysed by methylthioribulose-1-phosphate dehydratase: APIP (100921549).
Step 8: 2,3-Diketo-5-methylthiopentyl-1-phosphate => 2-Hydroxy-3-keto-5-methylthiopentenyl-1-phosphate. Reaction R07393. No gene is listed for this step.
Step 9: 2-Hydroxy-3-keto-5-methylthiopentenyl-1-phosphate => 1,2-Dihydroxy-5-(methylthio)pent-1-en-3-one. Reaction R07394. No gene is listed for this step.
  Alternative to steps 8-9: 2,3-Diketo-5-methylthiopentyl-1-phosphate => 1,2-Dihydroxy-5-(methylthio)pent-1-en-3-one. 2,3-Diketo-5-methylthiopentyl-1-phosphate + H2O <=> 1,2-Dihydroxy-5-(methylthio)pent-1-en-3-one + Orthophosphate (R07395, EC 3.1.3.77). Catalysed by enolase-phosphatase E1: ENOPH1 (100928740).
Step 10: 1,2-Dihydroxy-5-(methylthio)pent-1-en-3-one => 4-Methylthio-2-oxobutanoic acid. 1,2-Dihydroxy-5-(methylthio)pent-1-en-3-one + Oxygen <=> 4-Methylthio-2-oxobutanoic acid + Formate (R07364, EC 1.13.11.54). Catalysed by 1,2-dihydroxy-3-keto-5-methylthiopentene dioxygenase: ADI1 (100934309).
Step 11: 4-Methylthio-2-oxobutanoic acid => L-Methionine. 4-Methylthio-2-oxobutanoic acid + L-Glutamate <=> L-Methionine + 2-Oxoglutarate (R07396, EC 2.6.1.5). Catalysed by tyrosine aminotransferase: TAT (100925059).

## Methionine degradation (module M00035, complete in this genome)
Step 1: L-Methionine => S-Adenosyl-L-methionine. Reaction R00177 (MAT2B, MAT1A, MAT2A), as in step 1 of module M00034.
Step 2: S-Adenosyl-L-methionine => S-Adenosyl-L-homocysteine. S-Adenosyl-L-methionine + DNA cytosine <=> S-Adenosyl-L-homocysteine + 5-Methylcytosine in DNA (R04858, EC 2.1.1.37). Catalysed by DNA (cytosine-5)-methyltransferase 1: 100920187, 100934323; DNA (cytosine-5)-methyltransferase 3: DNMT3A (100926710); DNA (cytosine-5)-methyltransferase 3B: DNMT3B (100935177).
Step 3: S-Adenosyl-L-homocysteine => L-Homocysteine. S-Adenosyl-L-homocysteine + H2O <=> Adenosine + L-Homocysteine (R00192, EC 3.13.2.1). Catalysed by adenosylhomocysteinase: AHCY (100926611), AHCYL1 (100930534), AHCYL2 (100933337).
Step 4: L-Serine + L-Homocysteine => L-Cystathionine. L-Serine + L-Homocysteine <=> L-Cystathionine + H2O (R01290, EC 4.2.1.22). Catalysed by cystathionine beta-synthase: CBS (100919929).

## Further reactions
  L-Cystathionine => L-Homocysteine. L-Cystathionine + H2O <=> L-Homocysteine + Ammonia + Pyruvate (R01286, EC 4.4.1.13). Catalysed by kynurenine---oxoglutarate transaminase / cysteine-S-conjugate beta-lyase / glutamine---phenylpyruvate transaminase: KYAT1 (100925132), KYAT3 (100928200).
  L-Homocysteine => L-Methionine. 5-Methyltetrahydrofolate + L-Homocysteine <=> Tetrahydrofolate + L-Methionine (R00946, EC 2.1.1.13). Catalysed by 5-methyltetrahydrofolate--homocysteine methyltransferase: MTR (100919158).
  L-Cystathionine <=> L-Cysteine. L-Cystathionine + H2O <=> L-Cysteine + Ammonia + 2-Oxobutanoate (R01001, EC 4.4.1.1). Catalysed by cystathionine gamma-lyase: CTH (100932012).
  4-Methylthio-2-oxobutanoic acid => L-Methionine. L-Methionine + H2O + Oxygen <=> 4-Methylthio-2-oxobutanoic acid + Ammonia + Hydrogen peroxide (R00648, EC 1.4.3.2). Catalysed by L-amino-acid oxidase: 100917854, 100918118, 100923259, 100932442, IL4I1 (116422917).
  S-Adenosyl-L-methionine => S-Adenosyl-L-homocysteine. S-Adenosyl-L-methionine + Glycine <=> S-Adenosyl-L-homocysteine + Sarcosine (R00367, EC 2.1.1.20). Catalysed by glycine N-methyltransferase: 100925098.
  S-Adenosylmethioninamine => 5'-Methylthioadenosine. S-Adenosylmethioninamine + Spermidine <=> 5'-Methylthioadenosine + Spermine (R02869, EC 2.5.1.22). Catalysed by spermine synthase: SMS (100928879).
  1,2-Dihydroxy-5-(methylthio)pent-1-en-3-one => 3-(Methylthio)propanoate. 1,2-Dihydroxy-5-(methylthio)pent-1-en-3-one + Oxygen <=> 3-(Methylthio)propanoate + Formate + CO (R07363, EC 1.13.11.53). Catalysed by 1,2-dihydroxy-3-keto-5-methylthiopentene dioxygenase: ADI1.
  L-Homocysteine => L-Methionine. Betaine + L-Homocysteine <=> N,N-Dimethylglycine + L-Methionine (R02821, EC 2.1.1.5). Catalysed by betaine-homocysteine S-methyltransferase: BHMT (100927569).
  L-Homocysteine => L-Methionine. S-Methyl-L-methionine + L-Homocysteine <=> 2 L-Methionine (R11063, EC 2.1.1.10). Catalysed by homocysteine S-methyltransferase: BHMT2 (100927828).
  2-Oxobutanoate <=> (S)-2-Aminobutanoate. (S)-2-Aminobutanoate + 2-Oxoglutarate <=> 2-Oxobutanoate + L-Glutamate (R10991, EC 2.6.1.42). Catalysed by branched-chain amino acid aminotransferase: BCAT1 (100915882), BCAT2 (100931048).
  (S)-2-Aminobutanoate => gamma-L-Glutamyl-L-2-aminobutyrate. ATP + L-Glutamate + (S)-2-Aminobutanoate <=> ADP + Orthophosphate + gamma-L-Glutamyl-L-2-aminobutyrate (R10993, EC 6.3.2.2). Catalysed by glutamate---cysteine ligase catalytic subunit: GCLC (100930103); glutamate---cysteine ligase regulatory subunit: GCLM (100927787).
  gamma-L-Glutamyl-L-2-aminobutyrate => Ophthalmate. ATP + gamma-L-Glutamyl-L-2-aminobutyrate + Glycine <=> ADP + Orthophosphate + Ophthalmate (R10994, EC 6.3.2.3). Catalysed by glutathione synthase: GSS (100929534).
  2-Oxobutanoate <=> (S)-2-Aminobutanoate. L-Alanine + 2-Oxobutanoate <=> Pyruvate + (S)-2-Aminobutanoate (R10992, EC 2.6.1.44). Catalysed by alanine-glyoxylate transaminase / (R)-3-amino-2-methylpropionate-pyruvate transaminase: AGXT2 (100917044).
  L-Cysteine <=> Pyruvate. L-Cysteine + H2O <=> Hydrogen sulfide + Pyruvate + Ammonia (R00782, EC 4.4.1.1, 4.4.1.13). Catalysed by kynurenine---oxoglutarate transaminase / cysteine-S-conjugate beta-lyase / glutamine---phenylpyruvate transaminase: KYAT1, KYAT3; cystathionine gamma-lyase: CTH.
  L-Cysteine => 3-Sulfino-L-alanine. L-Cysteine + Oxygen <=> 3-Sulfino-L-alanine (R00893, EC 1.13.11.20). Catalysed by cysteine dioxygenase: CDO1 (100923840).
  3-Sulfino-L-alanine => 3-Sulfinylpyruvate. 3-Sulfino-L-alanine + 2-Oxoglutarate <=> 3-Sulfinylpyruvate + L-Glutamate (R02619, EC 2.6.1.1). Catalysed by aspartate aminotransferase, cytoplasmic: GOT1L1 (100917383), GOT1 (100919097); aspartate aminotransferase, mitochondrial: GOT2 (100914782).
  Mercaptopyruvate => 3-Mercaptolactate. 3-Mercaptolactate + NAD+ <=> Mercaptopyruvate + NADH + H+ (R03104, EC 1.1.1.27). Catalysed by L-lactate dehydrogenase: LDHA (100914404), LDHB (100921712), 100922669, 100922932.
  Mercaptopyruvate => Pyruvate. Mercaptopyruvate + Thioredoxin <=> Hydrogen sulfide + Pyruvate + Thioredoxin disulfide (R03105, EC 2.8.1.2). Catalysed by thiosulfate/3-mercaptopyruvate sulfurtransferase: TST (100931863), MPST (100934720).
  L-Cysteine <=> Mercaptopyruvate. L-Cysteine + 2-Oxoglutarate <=> Mercaptopyruvate + Glutamate (R00896, EC 2.6.1.1). Catalysed by aspartate aminotransferase, cytoplasmic: GOT1L1, GOT1; aspartate aminotransferase, mitochondrial: GOT2.
  L-Cysteate <=> 3-Sulfopyruvate. L-Cysteate + 2-Oxoglutarate <=> 3-Sulfopyruvate + L-Glutamate (R02433, EC 2.6.1.1). Catalysed by aspartate aminotransferase, cytoplasmic: GOT1L1, GOT1; aspartate aminotransferase, mitochondrial: GOT2.
  L-Cystine => Thiocysteine. L-Cystine + H2O <=> Pyruvate + Ammonia + Thiocysteine (R02408, EC 4.4.1.1, 4.4.1.13). Catalysed by kynurenine---oxoglutarate transaminase / cysteine-S-conjugate beta-lyase / glutamine---phenylpyruvate transaminase: KYAT1, KYAT3; cystathionine gamma-lyase: CTH.
  L-Serine => Dehydroalanine. L-Serine <=> Dehydroalanine + H2O (R00590, EC 4.3.1.17). Catalysed by L-serine/L-threonine ammonia-lyase: SDSL (100925152), SDS (100925411).
  O-Phospho-L-serine <=> 3-Phosphonooxypyruvate. O-Phospho-L-serine + 2-Oxoglutarate <=> 3-Phosphonooxypyruvate + L-Glutamate (R04173, EC 2.6.1.52). Catalysed by phosphoserine aminotransferase: PSAT1 (100928614).
  3-Phosphonooxypyruvate <=> 3-Phospho-D-glycerate. 3-Phospho-D-glycerate + NAD+ <=> 3-Phosphonooxypyruvate + NADH + H+ (R01513, EC 1.1.1.95). Catalysed by D-3-phosphoglycerate dehydrogenase / 2-oxoglutarate reductase: PHGDH (100918390).
  (2R)-3-Sulfolactate <=> 3-Sulfopyruvate. (2R)-3-Sulfolactate + NAD+ <=> 3-Sulfopyruvate + NADH + H+ (R07136, EC 1.1.1.37). Catalysed by malate dehydrogenase: MDH1 (100925139); malate dehydrogenase: MDH2 (100927693).

## Compounds on the reference map, across all species
S-Adenosyl-L-methionine; S-Adenosyl-L-homocysteine; Pyruvate; L-Alanine; L-Aspartate; Glutathione; Sulfate; L-Serine; L-Methionine; Sulfite; L-Cysteine; 2-Oxobutanoate; L-Homocysteine; 5'-Methylthioadenosine; 3-Phospho-D-glycerate; L-Homoserine; Hydrogen sulfide; Methanethiol; L-Aspartate 4-semialdehyde; L-Cystine; L-Cysteate; 3-Sulfino-L-alanine; D-Cysteine; Mercaptopyruvate; O-Acetyl-L-serine; O-Phospho-L-serine; O-Acetyl-L-homoserine; O-Phospho-L-homoserine; O-Succinyl-L-homoserine; S-Adenosylmethioninamine; 4-Methylthio-2-oxobutanoic acid; 1-Aminocyclopropane-1-carboxylate; L-Homocystine; Thiocysteine; Dehydroalanine; L-Cystathionine; (S)-2-Aminobutanoate; L-Methionine S-oxide; 4-Phospho-L-aspartate; 5-Methylthio-D-ribose; N-Formylmethionine; 3-Phosphonooxypyruvate; S-Inosyl-L-homocysteine; S-Ribosyl-L-homocysteine; S-Methyl-5-thio-D-ribose 1-phosphate; S-Methyl-5-thio-D-ribulose 1-phosphate; Nicotianamine; Aminoacyl-L-methionine; S-Glutathionyl-L-cysteine; 3-Sulfinylpyruvate; 3-Sulfopyruvate; 3-Mercaptolactate; S-Sulfo-L-cysteine; Ethylene; 3-(Methylthio)propanoate; Sulfur dioxide; 1-Deoxy-D-xylulose 5-phosphate; HSO3-; (S)-3-Sulfolactate; (2R)-3-Sulfolactate; 1,2-Dihydroxy-5-(methylthio)pent-1-en-3-one; 2,3-Diketo-5-methylthiopentyl-1-phosphate; 2-Hydroxy-3-keto-5-methylthiopentenyl-1-phosphate; N-Acyl-L-homoserine lactone; 5'-S-Methyl-5'-thioinosine; gamma-L-Glutamyl-L-2-aminobutyrate; Ophthalmate; S-Methyl-1-thio-D-xylulose 5-phosphate

## Modules complete in this genome
  Methionine degradation (M00035)
  Methionine salvage pathway (M00034)
  Cysteine biosynthesis, homocysteine + serine => cysteine (M00338)

## Related pathways
  Glycolysis / Gluconeogenesis; Alanine, aspartate and glutamate metabolism; Glycine, serine and threonine metabolism; Valine, leucine and isoleucine biosynthesis; Taurine and hypotaurine metabolism; Glutathione metabolism; Pyruvate metabolism; Propanoate metabolism; Pantothenate and CoA biosynthesis; Terpenoid backbone biosynthesis; Sulfur metabolism
